Organism: Hymenobacter crusticola. Proteins placed by automatic annotation (unreviewed entries).

Sub-pathway: (S)-malate from fumarate
Step 1 of 1: fumarate hydratase (EC 4.2.1.2). Genes: fumC (BXP70_02855, A0A243WKU2)
  (S)-malate = fumarate + H2O [RHEA:12460]

Sub-pathway: oxaloacetate from (S)-malate (quinone route)
Step 1 of 1: malate dehydrogenase (quinone) (EC 1.1.5.4). Genes: mqo (BXP70_19845, A0A243W9M9)
  (S)-malate + a quinone = a quinol + oxaloacetate [RHEA:46012]

Sub-pathway: isocitrate from oxaloacetate
Step 1 of 2: citrate synthase (unknown stereospecificity) (EC 2.3.3.16); citrate (Si)-synthase (EC 2.3.3.1). Genes: BXP70_07275 (A0A243WFN2)
  oxaloacetate + acetyl-CoA + H2O = citrate + CoA + H(+) [RHEA:16845]
Step 2 of 2: aconitate hydratase (EC 4.2.1.3). Genes: BXP70_22095 (A0A243W7X2)
  citrate = D-threo-isocitrate [RHEA:10336]

Sub-pathway: succinate from succinyl-CoA (ligase route)
Step 1 of 1: succinate--CoA ligase (ADP-forming) (EC 6.2.1.5); succinate--CoA ligase (GDP-forming) (EC 6.2.1.4). Genes: sucC (BXP70_22385, A0A243W9N6), sucD (BXP70_14405, A0A243WD73)
  succinate + ATP + CoA = succinyl-CoA + ADP + phosphate [RHEA:17661]
  GTP + succinate + CoA = succinyl-CoA + GDP + phosphate [RHEA:22120]

Pathway: tricarboxylic acid cycle (carbohydrate metabolism) in Hymenobacter crusticola.
